Organism: Oryza sativa Kitaake
Source: MapMan bin assignment (PLAZA 5.0)

Genes assigned to this bin (1):
- OsKitaake01g443300

MapMan bin: Protein modification > glycosylation > N-linked glycosylation > oligosaccharyl transferase (OST) complex > component HAP6
Identifier: 18.1.1.5.6
Parent bin: Protein modification > glycosylation > N-linked glycosylation > oligosaccharyl transferase (OST) complex
